# RNA processing > organelle machinery > post-transcriptional gene expression regulation > plastidial transcript stability factor (HCF152)

Organism: Cardamine hirsuta
Source: MapMan bin assignment (PLAZA 5.0)

Genes assigned to this bin (1):
- CARHR084060

Identifier: 16.11.5.4
Parent bin: RNA processing > organelle machinery > post-transcriptional gene expression regulation
